Pathway: Exopolysaccharide biosynthesis - Maribacter hydrothermalis
KEGG pathway mart00543
Organism: Maribacter hydrothermalis (Prokaryotes > Bacteria > Bacteroidota > Maribacter)
Projected from a reference pathway through KEGG orthologs, so not all of it need apply to this organism.
Class: Metabolism > Glycan biosynthesis and metabolism

Extracellular polysaccharides or exopolysaccharides (EPS) are diverse macromolecules synthesized by microorganisms and secreted into the surrounding environment. Major parts of biofilms for bacterial communities are formed by exopolysaccharides, such as colonic acid, alginate, Psl polysaccharide, poly-N-acetyl-glucosamine and vibrio polysaccharide. Other examples of EPSs include amylovoran and stewartan in plant-pathogenic bacteria, as well as industrially used xanthan.

Genes:
* BTR34_14780: hypothetical protein [K13684; EC 2.4.-.-]
* BTR34_12030: hypothetical protein [K02851; EC 2.7.8.33, 2.7.8.35]
* BTR34_12135: hypothetical protein [K02851; EC 2.7.8.33, 2.7.8.35]
* BTR34_12055: glycosyl transferase [K02852; EC 2.4.1.180]
* BTR34_17145: glycosyl transferase family 2 [K11936; EC 2.4.1.-]
* BTR34_17105: serine acetyltransferase [K00640; EC 2.3.1.30]
